SDC1
Organism: Gallus gallus

Ligands in cell-cell communication lists:
- AGRP: listed by ConnectomeDB2025; inferred from the human pair; PMID 11461706
- ANGPTL4: listed by ConnectomeDB2025; inferred from the human pair; PMID 29017031
- CCL5: listed by ConnectomeDB2025; inferred from the human pair; PMID 14637022
- FGF2 (Fibroblast growth factor 2): listed by ConnectomeDB2025; inferred from the human pair; PMID 15226297, 16982797
- HGF: listed by ConnectomeDB2025; inferred from the human pair; PMID 11830493
- HMGB1 (High mobility group protein B1): listed by ConnectomeDB2025; inferred from the human pair; PMID 1369684
- IL8L1: listed by ConnectomeDB2025; inferred from the human pair; PMID 12902511
- MDK: listed by ConnectomeDB2025; inferred from the human pair; PMID 15226297, 9089390
- PTN (Pleiotrophin): listed by ConnectomeDB2025; inferred from the human pair; PMID 15226297
- THBS1: listed by ConnectomeDB2025; inferred from the human pair; PMID 11257118